A KEGG organism pathway
Organism: Crassostrea virginica (eastern oyster) (Eukaryotes > Animals > other Protostomes > Mollusks)
Derived from the reference map by orthology, which does not show that the pathway is active here.

Reactions
* Tamoxifen (INN) => Tamoxifen N-oxide. Tamoxifen + Oxygen + NADPH + H+ <=> Tamoxifen N-oxide + NADP+ + H2O (R08266, EC 1.14.13.8). Catalysed by dimethylaniline monooxygenase (N-oxide forming) / hypotaurine monooxygenase: 111122888, 111128450, 111132492, 111135113, 111137336, 111137473.
* Aldophosphamide => 4-Glutathionyl cyclophosphamide. Aldophosphamide + Glutathione <=> 4-Glutathionyl cyclophosphamide + H2O (R08280, EC 2.5.1.18). Catalysed by glutathione S-transferase: 111102975, 111104070, 111104644, 111106298, 111110445, 111110471, 111110789, 111115554, 111116885, 111121161, 111121254, 111121438, 111126505, 111126974, 111132346, 111133503, 111133846, 111134208, 111135121, 111136310, 111136475, 111136792, 111136840, 111138098, 111138120, 111138414; prostaglandin-H2 D-isomerase / glutathione transferase: 111106258, 111108718, 111120486, 111122121, 111130855, 111130885, 111134207; glutathione S-transferase kappa 1: 111136538, 111136662; glutathione S-transferase P: 111103987, 111104156, 111105347, 111105513.
* Aldophosphamide => Alcophosphamide. Aldophosphamide + NADH + H+ <=> Alcophosphamide + NAD+ (R08281, EC 1.1.1.1). Catalysed by S-(hydroxymethyl)glutathione dehydrogenase / alcohol dehydrogenase: 111118136, 111119958.
* Aldophosphamide => Carboxyphosphamide. Aldophosphamide + NAD+ + H2O <=> Carboxyphosphamide + NADH + H+ (R08282, EC 1.2.1.5). Catalysed by aldehyde dehydrogenase (NAD(P)+): 111134997.
* Aldophosphamide => Carboxyphosphamide. Aldophosphamide + NADP+ + H2O <=> Carboxyphosphamide + NADPH + H+ (R08283, EC 1.2.1.5). Catalysed by aldehyde dehydrogenase (NAD(P)+): 111134997.
* 2-Phenyl-1,3-propanediol monocarbamate => 3-Carbamoyl-2-phenylpropionaldehyde. 2-Phenyl-1,3-propanediol monocarbamate + NAD+ <=> 3-Carbamoyl-2-phenylpropionaldehyde + NADH + H+ (R08306, EC 1.1.1.1). Catalysed by S-(hydroxymethyl)glutathione dehydrogenase / alcohol dehydrogenase: 111118136, 111119958.
* 3-Carbamoyl-2-phenylpropionaldehyde => 3-Carbamoyl-2-phenylpropionic acid. 3-Carbamoyl-2-phenylpropionaldehyde + NAD+ + H2O <=> 3-Carbamoyl-2-phenylpropionic acid + NADH + H+ (R08307, EC 1.2.1.5). Catalysed by aldehyde dehydrogenase (NAD(P)+): 111134997.
* 4-Hydroxy-5-phenyltetrahydro-1,3-oxazin-2-one => 5-Phenyl-1,3-oxazinane-2,4-dione. 4-Hydroxy-5-phenyltetrahydro-1,3-oxazin-2-one + NAD+ <=> 5-Phenyl-1,3-oxazinane-2,4-dione + NADH + H+ (R08310, EC 1.1.1.1). Catalysed by S-(hydroxymethyl)glutathione dehydrogenase / alcohol dehydrogenase: 111118136, 111119958.
* Carbamazepine (JP19/USP/INN) => Carbamazepine-10,11-epoxide. Carbamazepine + NADPH + H+ + Oxygen <=> Carbamazepine-10,11-epoxide + NADP+ + H2O (R08312, EC 1.14.14.1). Catalysed by cytochrome P450 family 2 subfamily C8: 111128571.
* Didemethylcitalopram => Citalopram aldehyde. Didemethylcitalopram + H2O + Oxygen <=> Citalopram aldehyde + Ammonia + Hydrogen peroxide (R08348, EC 1.4.3.4). Catalysed by monoamine oxidase: 111100724, 111119088, 111128087.
* Demethylcitalopram => Citalopram aldehyde. Demethylcitalopram + Oxygen + H2O <=> Citalopram aldehyde + Methylamine + Hydrogen peroxide (R08347, EC 1.4.3.4). Catalysed by monoamine oxidase: 111100724, 111119088, 111128087.
* Citalopram (USP/INN) => Citalopram aldehyde. Citalopram + Oxygen + H2O <=> Citalopram aldehyde + Dimethylamine + Hydrogen peroxide (R08346, EC 1.4.3.4). Catalysed by monoamine oxidase: 111100724, 111119088, 111128087.

Name of this pathway: Drug metabolism - cytochrome P450 - Crassostrea virginica (eastern oyster)
KEGG pathway cvn00982
Class: Metabolism > Xenobiotics biodegradation and metabolism
